Entner-Doudoroff pathway in Aquitalea palustris

Class: Carbohydrate metabolism. Proteins placed by automatic annotation (unreviewed entries).

Member: phosphogluconate dehydratase (EC 4.2.1.12). Genes: edd (EAY64_05050, A0A454JLH5)
  6-phospho-D-gluconate = 2-dehydro-3-deoxy-6-phospho-D-gluconate + H2O [RHEA:17277]
